Bacterial chemotaxis - Cronobacter turicensis
KEGG pathway ctu02030
Organism: Cronobacter turicensis (Prokaryotes > Bacteria > Enterobacteria > Cronobacter)
Projected from a reference pathway through KEGG orthologs, so not all of it need apply to this organism.
Class: Cellular Processes > Cell motility

Chemotaxis is the process by which cells sense chemical gradients in their environment and then move towards more favorable conditions. In chemotaxis, events at the receptors control autophosphorylation of the CheA histidine kinase, and the phosphohistidine is the substrate for the response regulator CheY, which catalyzes the transfer of the phosphoryl group to a conserved aspartate. The resulting CheY-P can interact with the switch mechanism in the motor. This interaction causes a change in behavior, such as in direction or speed of rotation of flagella.

## Interactions and regulation (reference wiring, genes placed by orthology)
* cheA activates cheY, cheB and CTU_17860 [cheV] by phosphorylation.
* cheB activates and inhibits tsr group (tsr, tar, tcp, trg, CTU_01830 [mcp], CTU_12280 [mcp], CTU_29530 [mcp], Ctu_1p00850 [mcp], CTU_21650 [tsr], CTU_04790 [tar], CTU_20740 [trg]) and aer by demethylation.
* aer activates the complex of cheW + cheA.
* tsr group activates the complex of cheW + cheA.
* cheY acts indirectly on the complex of fliN + fliM + fliG.
* The complex of fliN + fliM + fliG acts indirectly on the complex of motA + motB.
* cheR activates and inhibits tsr group and aer by methylation.
* cheZ inhibits cheY by dephosphorylation.
* fliN inhibits cheY by dephosphorylation.
* Maltose activates malE.
* malE activates tcp/tar/CTU_04790 [tar].
* tcp/tar/CTU_04790 [tar] activates the complex of cheW + cheA.
* D-Ribose activates rbsB.
* rbsB activates trg/CTU_20740 [trg].
* trg/CTU_20740 [trg] activates the complex of cheW + cheA.
* D-Galactose activates mglB.
* mglB activates trg/CTU_20740 [trg].
* Dipeptide activates dppA.
* Serine activates tsr/tar/CTU_21650 [tsr].
* tsr/tar/CTU_21650 [tsr] activates the complex of cheW + cheA.
* L-Aspartate activates tcp/tar/CTU_04790 [tar].

## Genes
* CTU_01830: hypothetical protein [K03406]
* tsr (CTU_10630): Methyl-accepting chemotaxis protein I [K03406]
* CTU_12280: hypothetical protein [K03406]
* tar (CTU_17110): Methyl-accepting chemotaxis protein II [K03406]
* tcp (CTU_24140): Methyl-accepting chemotaxis citrate transducer [K03406]
* tar (CTU_24550): Methyl-accepting chemotaxis protein II [K03406]
* tar (CTU_27880): Methyl-accepting chemotaxis protein II [K03406]
* CTU_29530: hypothetical protein [K03406]
* tcp (CTU_33010): Methyl-accepting chemotaxis citrate transducer [K03406]
* tar (CTU_36340): Methyl-accepting chemotaxis protein II [K03406]
* tar (CTU_36740): Methyl-accepting chemotaxis protein II [K03406]
* Ctu_1p00850: hypothetical protein [K03406]
* tsr (CTU_05670): Methyl-accepting chemotaxis protein I [K05874]
* CTU_21650: hypothetical protein [K05874]
* tar (CTU_36270): Methyl-accepting chemotaxis protein II [K05874]
* tsr (CTU_36610): Methyl-accepting chemotaxis protein I [K05874]
* CTU_04790: hypothetical protein [K05875]
* tcp (CTU_20980): Methyl-accepting chemotaxis citrate transducer [K05875]
* tar (CTU_25780): Methyl-accepting chemotaxis protein II [K05875]
* tar (CTU_35450): Methyl-accepting chemotaxis protein II [K05875]
* tar (Ctu_1p00330): Methyl-accepting chemotaxis protein II [K05875]
* trg (CTU_17780): Methyl-accepting chemotaxis protein III [K05876]
* CTU_20740: hypothetical protein [K05876]
* trg (CTU_22440): Methyl-accepting chemotaxis protein III [K05876]
* aer (CTU_04770): Aerotaxis receptor [K03776]
* malE (CTU_37790): Maltose-binding periplasmic protein [K10108]
* rbsB (CTU_42030): D-ribose-binding periplasmic protein [K10439]
* mglB (CTU_28200): D-galactose-binding periplasmic protein [K10540]
* dppA (CTU_20820): Periplasmic dipeptide transport protein [K12368]
* dppA (CTU_40460): Periplasmic dipeptide transport protein [K12368]
* cheA (CTU_25850): Chemotaxis protein cheA [K03407; EC 2.7.13.3]
* cheW (CTU_25840): Chemotaxis protein cheW [K03408]
* cheY (CTU_25740): Chemotaxis protein cheY [K03413]
* cheZ (CTU_25730): Chemotaxis protein cheZ [K03414]
* cheB (CTU_25750): Chemotaxis response regulator protein-glutamate methylesterase [K03412; EC 3.1.1.61, 3.5.1.44]
* CTU_17860: hypothetical protein [K03415]
* cheR (CTU_25760): Chemotaxis protein methyltransferase [K00575; EC 2.1.1.80]
* fliG (CTU_26560): Flagellar motor switch protein fliG [K02410]
* fliM (CTU_26620): Flagellar motor switch protein fliM [K02416]
* fliN (CTU_26630): Flagellar motor switch protein fliN [K02417]
* motA (CTU_25870): Chemotaxis protein motA [K02556]
* motB (CTU_25860): Chemotaxis protein motB [K02557]
